Organism: Tarenaya hassleriana
Source: PlantRegMap
Method: promoter scan with the factor's binding motif, no further support

Genes with the motif in their promoter (1785):
LOC104799114 LOC104800487 LOC104805876 LOC104819583 LOC104822627 LOC104803850 LOC104804174 LOC104826915 LOC104813680 LOC104802899 LOC104809715 LOC104814030 LOC104815552 LOC104818296 LOC104801613 LOC104808683 LOC104800462 LOC104814280 LOC104804870 LOC104806225 LOC104813920 LOC104815962 LOC104802338 LOC104810191 LOC104823941
LOC104810832 LOC104818548 LOC104825936 LOC104820757 LOC104822231 LOC104810025 LOC104801071 LOC104824931 LOC104802682 LOC104809814 LOC104802320 LOC104823005 LOC104823346 LOC104813984 LOC104821172 LOC104820103 LOC104827740 LOC104818652 LOC104822212 LOC104805910 LOC104803427 LOC104822972 LOC104811540 LOC104815153 LOC104802029
LOC104812112 LOC104813087 LOC104806159 LOC104821344 LOC104799320 LOC104800358 LOC104807003 LOC104804753 LOC104818875 LOC104810305 LOC104823747 LOC104803158 LOC104806982 LOC104826902 LOC104805764 LOC104814269 LOC104811658 LOC104808849 LOC104813926 LOC104816184 LOC104811855 LOC104823422 LOC104815585 LOC104802629 LOC104820447
LOC104799104 LOC104799389 LOC104823079 LOC104808679 LOC104803569 LOC104812673 LOC104811310 LOC104800412 LOC104800922 LOC104825456 LOC104801462 LOC104817822 LOC104807601 LOC104824457 LOC104825147 LOC104827755 LOC104800541 LOC104811604 LOC104818248 LOC104820818 LOC104816479 LOC104821626 LOC104813472 LOC104826006 LOC104799895
LOC104811865 LOC104820863 LOC104825081 LOC104810838 LOC104799353 LOC104800648 LOC104801299 LOC104821893 LOC104804524 LOC104800657 LOC104799848 LOC104804905 LOC104804891 LOC104821241 LOC104822412 LOC104821069 LOC104820532 LOC104820918 LOC104801586 LOC104807222 LOC104827703 LOC104808073 LOC104818038 LOC104814407 LOC104825013
LOC104810054 LOC104811362 LOC104811344 LOC104823716 LOC104817043 LOC104800601 LOC104823438 LOC104803393 LOC104809062 LOC104820328 LOC104808411 LOC104804992 LOC104816078 LOC104809081 LOC104804968 LOC104822337 LOC104800871 LOC104815380 LOC104818320 LOC104810019 LOC104827738 LOC104817678 LOC104815015 LOC104822432 LOC104822699
LOC104821140 LOC104808829 LOC104800369 LOC104811322 LOC104823572 LOC104827257 LOC104806219 LOC104819075 LOC104817687 LOC104813787 LOC104803008 LOC104809653 LOC104820594 LOC104817249 LOC104827540 LOC104820512 LOC104798856 LOC104809714 LOC104816758 LOC104801237 LOC104813100 LOC104820207 LOC104810187 LOC104826619 LOC104805155
LOC104809191 LOC104826007 LOC104812220 LOC104821353 LOC104822319 LOC104813001 LOC104822443 LOC104818098 LOC104822903 LOC104813675 LOC104807114 LOC104811803 LOC104826043 LOC104804862 LOC104798449 LOC104822849 LOC104809241 LOC104820549 LOC104812270 LOC104818479 LOC104825283 LOC104814554 LOC104799744 LOC104807048 LOC104800972
LOC104809950 LOC104800347 LOC104805636 LOC104798567 LOC104803280 LOC104827003 LOC104802989 LOC104821133 LOC104801854 LOC104804623 LOC104817117 LOC104817625 LOC104823954 LOC104825744 TRNAG-CCC LOC104816092 LOC104819497 LOC104825953 LOC104815932 LOC104812428 LOC104819103 LOC104827694 LOC104817873 LOC104826045 LOC104819930
LOC104822539 LOC104822209 LOC104823880 LOC104820960 LOC104802741 LOC104812124 LOC104824771 LOC104818040 LOC104827129 LOC104822002 LOC104806410 LOC104812927 LOC104801166 LOC104827290 LOC104824702 LOC104821350 LOC104812023 LOC104823587 LOC104816150 LOC104803285 LOC104808496 LOC104817556 LOC104818426 LOC104808404 LOC104825523
LOC104801853 LOC104810587 LOC104827390 LOC104798820 TRNAR-UCG LOC104814381 LOC104820003 LOC104800802 LOC104820776 LOC104804082 LOC104804884 LOC104824962 LOC104808574 LOC104814470 LOC104800472 LOC104819544 LOC104826883 LOC104805580 LOC104825086 LOC104817501 LOC104825491 LOC104825022 LOC104824607 LOC104824002 LOC104800503
LOC104821459 LOC104810589 LOC104823190 LOC104818210 LOC104812945 LOC104804304 LOC104799099 LOC104799411 LOC104812331 LOC104804605 LOC104818734 LOC104826795 LOC104811214 LOC104823379 LOC104824429 LOC104799587 LOC104825273 LOC104825898 LOC104816678 LOC104808817 LOC104812578 LOC104819461 LOC104824812 LOC104801421 LOC104806882
LOC104822690 LOC104813037 LOC104803290 LOC104822726 LOC104805935 LOC104812773 LOC104800023 LOC104821734 LOC104822763 LOC104805371 LOC104824411 LOC104800025 LOC104813289 LOC104804436 LOC104805054 LOC104819730 LOC104827611 LOC104809043 LOC104805264 LOC104817443 LOC104822609 LOC104824630 LOC104802405 LOC104821349 LOC104812840
LOC104812883 LOC104806580 LOC104815120 LOC104804217 LOC104826777 LOC104806452 LOC104803568 LOC104819359 LOC104800538 LOC104800860 LOC104813568 LOC104816757 LOC104808420 LOC104818570 LOC104816423 LOC104810291 LOC104801723 LOC104816703 LOC104820852 LOC104825033 LOC104823091 LOC104813861 LOC104807209 LOC104807380 LOC104818255
LOC104807852 LOC104800943 LOC104802935 LOC104819999 LOC104813673 LOC104813563 LOC104817568 LOC104818446 LOC104819680 LOC104824046 LOC104814076 LOC104824481 LOC104806469 LOC104814118 LOC104801074 LOC104826252 LOC104826487 LOC104805881 LOC104815787 LOC104823869 LOC104814006 LOC104810885 LOC104810708 LOC104818802 LOC104814703
LOC104820147 LOC104819502 LOC104808322 LOC104815272 LOC104824140 LOC104823523 LOC104814943 LOC104826356 LOC104826218 LOC104822303 LOC104820253 LOC104818046 LOC104817668 LOC104817731 LOC104801744 LOC104808815 LOC104799606 LOC104807885 LOC104798496 LOC104818318 LOC104807416 LOC104802603 LOC104802071 LOC104799111 LOC104821726
LOC104819747 LOC104807147 LOC104817911 LOC104801797 LOC104806431 LOC104822410 LOC104822821 LOC104817140 LOC104816261 LOC104823052 LOC104821453 LOC104798391 LOC104811308 LOC104803494 LOC104818776 LOC104813114 LOC104804443 LOC104805442 LOC104824019 LOC104821996 LOC104825540 LOC104816061 LOC104805464 LOC104798651 LOC104817559
LOC104801826 LOC104812185 LOC104799659 LOC104798385 LOC104816253 LOC104804046 LOC104803293 LOC104807502 LOC104805904 LOC104807012 LOC104809891 LOC104822056 LOC104804742 LOC104825717 LOC104814617 LOC104820478 LOC104825232 LOC104824858 LOC104821953 LOC104802956 LOC104817905 LOC104819224 LOC104813474 LOC104810669 LOC104807526
LOC104811615 LOC104816425 LOC104812019 LOC104799860 LOC104817348 LOC104799567 LOC104810181 LOC104798586 LOC104809370 LOC104823323 TRNAV-UAC LOC104827705 LOC104812888 LOC104801307 LOC104815690 LOC104822366 LOC104826269 LOC104806804 LOC104819991 LOC104820917 LOC104827639 LOC104807599 LOC104811288 LOC104821372 LOC104823322
LOC104820143 LOC104810069 LOC104826368 LOC104803267 LOC104808798 LOC104805364 LOC104807501 LOC104824591 LOC104825885 LOC104818205 LOC104811126 LOC104816508 LOC104812747 LOC104805256 LOC104818830 LOC104826362 LOC104823573 LOC104800950 LOC104820970 LOC104806653 LOC104821894 LOC104815226 LOC104824366 LOC104820433 LOC104807184
LOC104823291 LOC104799337 LOC104802735 LOC104814618 LOC104800609 LOC104823093 LOC104826085 LOC104820374 LOC104810161 LOC104826548 LOC104823260 LOC104816054 LOC104804333 LOC104801337 LOC104823293 LOC104810345 LOC104814844 LOC104826183 LOC104816606 LOC104816696 LOC104819161 LOC104816635 LOC104803202 LOC104803529 LOC104823473
LOC104820026 LOC104813195 LOC104825112 LOC104805552 LOC104808684 LOC104814339 LOC104820686 LOC104805911 LOC104827266 LOC104816848 LOC104822265 LOC104810799 LOC104819511 LOC104821896 LOC104818130 LOC104826764 LOC104811469 LOC104799195 LOC104810088 LOC104817133 LOC104818777 LOC104809649 LOC104813921 LOC104817392 LOC104824603
LOC104824281 TRNAQ-UUG LOC104802149 LOC104801842 LOC104817673 LOC104818060 LOC104816660 LOC104821339 LOC104805723 LOC104814972 LOC104824363 LOC104808161 LOC104816068 LOC104802833 LOC104803918 LOC104806022 LOC104812125 LOC104801795 LOC104809327 LOC104815464 LOC104819451 LOC104801594 LOC104812787 LOC104821292 LOC104824176
LOC104800474 LOC104798655 LOC104804349 LOC104820327 LOC104824279 LOC104812020 LOC104824903 LOC104811705 LOC104824708 LOC104805010 LOC104821233 LOC104806287 LOC104818594 LOC104814513 LOC104826896 LOC104800329 LOC104806892 LOC104826889 LOC104819696 LOC104822593 LOC104819612 LOC104800933 LOC104823610 LOC104813252 LOC104806035
LOC104804408 LOC104802358 LOC104813219 LOC104809080 LOC104822378 LOC104816895 LOC104821259 LOC104826084 LOC104807789 LOC104817314 LOC104814798 LOC104826793 LOC104798577 LOC104819049 LOC104799029 LOC104823177 LOC104823996 LOC104799084 LOC104813891 LOC104810012 LOC104804597 LOC104802645 TRNAE-CUC LOC104819547 LOC104802523
LOC104825556 LOC104804521 LOC104806850 LOC104798868 LOC104810609 LOC104800752 LOC104808317 LOC104807358 LOC104817049 LOC104823207 LOC104811022 LOC104807822 LOC104813134 LOC104809042 LOC104821550 TRNAM-CAU LOC104800464 LOC104808214 LOC104802085 LOC104813540 LOC104825423 LOC104812228 LOC104811082 LOC104816979 LOC104799635
LOC104809665 LOC104813402 LOC104818813 LOC104806453 LOC104818155 LOC104820174 LOC104825506 LOC104801892 LOC104816289 LOC104814900 LOC104799761 LOC104807173 LOC104824579 LOC104811477 LOC104817743 LOC104812708 LOC104825892 LOC104813451 LOC104800582 LOC104808564 LOC104825732 LOC104815959 LOC104809332 LOC104825998 LOC104813514
LOC104801794 LOC104799709 LOC104804830 LOC104804023 LOC104817135 LOC104822334 LOC104821113 LOC104815930 LOC104823025 LOC104823345 LOC104818002 LOC104808537 LOC104827354 LOC104807183 LOC104804078 LOC104825513 LOC104804160 LOC104800201 LOC104816986 LOC104816195 LOC104826331 LOC104806312 LOC104801614 LOC104824746 LOC104820232
LOC104800826 LOC104822037 LOC104812982 LOC104807521 LOC104816482 LOC104813906 LOC104799979 LOC104804275 LOC104824375 LOC104808397 LOC104825194 LOC104824169 LOC104800029 LOC104806442 LOC104826940 LOC104814985 LOC104827284 LOC104818211 LOC104799026 LOC104807563 LOC104818668 LOC104821916 LOC104821827 LOC104820430 LOC104800971
LOC104805417 LOC104808631 LOC104800946 LOC104819411 LOC104799612 LOC104820451 LOC104801205 LOC104814738 LOC104801362 LOC104799193 LOC104800380 LOC104802933 LOC104814792 LOC104820672 LOC104798998 LOC104804086 LOC104825166 LOC104823452 LOC104801467 LOC104798482 LOC104804179 LOC104802418 LOC104807029 LOC104819845 LOC104817496
LOC104827137 LOC104810681 LOC104810647 LOC104803210 LOC104807761 LOC104819785 LOC104799740 LOC104809433 LOC104802893 LOC104798808 LOC104800777 LOC104824778 LOC104816105 LOC104827356 LOC104816992 LOC104817058 LOC104814743 LOC104801616 LOC104811613 LOC104817531 LOC104810206 LOC104812901 LOC104817798 LOC104820115 LOC104804545
LOC104810712 LOC104824643 LOC104812903 LOC104810044 LOC104827567 LOC104818579 LOC104809452 LOC104800720 LOC104821272 LOC104811718 LOC104811269 LOC104807621 LOC104816480 LOC104821451 LOC104812343 LOC104818163 LOC104805501 LOC104801751 LOC104802934 LOC104807122 LOC104826891 LOC104819414 LOC104809514 LOC104807109 LOC104813834
LOC104804291 LOC104809016 LOC104805309 LOC104801239 LOC104818868 LOC104808264 LOC104816256 LOC104811721 LOC104817558 TRNAL-CAA LOC104810562 LOC104825584 LOC104801080 LOC104821814 LOC104804787 LOC104804141 LOC104811859 LOC104820954 LOC104820482 LOC104808948 LOC104811216 LOC104820850 LOC104803261 LOC104814255 LOC104823330
LOC104827274 LOC104804228 LOC104802534 LOC104801468 LOC104801213 LOC104813726 LOC104820062 LOC104802058 LOC104803306 LOC104808094 LOC104826082 LOC104801922 LOC104805893 LOC104801203 LOC104824661 LOC104813362 LOC104826245 LOC104809417 LOC104812145 LOC104821371 LOC104808879 LOC104816896 LOC104806980 LOC104804631 LOC104809307
LOC104807216 LOC104824945 LOC104804673 LOC104815154 LOC104804635 LOC104817497 LOC104826984 LOC104817725 LOC104811680 LOC104819572 LOC104814942 LOC104823020 LOC104820997 LOC104822880 LOC104799647 LOC104804663 LOC104814867 LOC104824549 LOC104803467 LOC104810289 LOC104799322 LOC104824350 LOC104801938 LOC104807870 LOC104820283
LOC104823619 LOC104825880 LOC104806757 LOC104804903 LOC104814041 LOC104813280 LOC104819847 LOC104822123 LOC104798855 LOC104817533 LOC104812924 LOC104824466 LOC104816095 LOC104820789 LOC104810095 LOC104804710 LOC104802595 LOC104812399 LOC104823033 LOC104825661 LOC104812051 TRNAR-ACG LOC104815447 LOC104823809 LOC104825083
LOC104803982 LOC104825961 LOC104816774 LOC104812152 LOC104808567 LOC104807500 LOC104827244 LOC104804642 LOC104801523 LOC104824315 LOC104811637 LOC104820008 LOC104816569 LOC104799847 LOC104805984 LOC104823082 LOC104816554 LOC104824358 LOC104820585 LOC104809620 LOC104823315 LOC104818197 LOC104822805 LOC104819720 LOC104804902
LOC104802941 LOC104819015 LOC104817370 LOC104822538 LOC104800118 LOC104803637 LOC104814140 LOC104803196 TRNAT-UGU LOC104816764 LOC104810895 LOC104800931 LOC104807265 LOC104807576 LOC104815349 LOC104804244 LOC104807064 LOC104811230 LOC104807632 LOC104799057 LOC104819981 LOC104811403 LOC104821297 LOC104804005 LOC104804523
LOC104822819 LOC104802747 LOC104817542 LOC104806646 LOC104808792 LOC104812272 LOC104825856 LOC104803933 LOC104810677 LOC104801473 LOC104820278 LOC104812590 LOC104809227 LOC104807695 LOC104819908 LOC104824071 LOC104803260 TRNAH-GUG LOC104815600 LOC104806254 LOC104826253 LOC104823092 LOC104807584 LOC104820926 LOC104799428
LOC104825070 LOC104811768 LOC104807138 LOC104803045 LOC104819423 LOC104805579 LOC104807595 LOC104824243 LOC104806656 LOC104808452 LOC104810126 LOC104825845 LOC104815307 LOC104818143 LOC104811906 LOC104800303 LOC104804586 LOC104810502 LOC104821860 LOC104811641 LOC104799644 LOC104809510 LOC104808113 LOC104820012 LOC104817068
LOC104804511 LOC104821321 LOC104821767 LOC104799218 LOC104801311 LOC104809124 LOC104818689 LOC104816465 LOC104799575 LOC104816048 LOC104801005 LOC104816528 LOC104806758 LOC104811777 LOC104809348 LOC104805562 LOC104800247 LOC104802265 LOC104802966 LOC104823851 LOC104822631 LOC104820291 LOC104827569 LOC104807037 LOC104809521
LOC104799396 LOC104826330 LOC104800302 LOC104802276 LOC104822525 LOC104810451 LOC104825221 LOC104812042 LOC104816728 LOC104802370 LOC104807142 LOC104822186 LOC104822789 LOC104806844 LOC104818200 LOC104811176 LOC104809906 LOC104827608 LOC104818398 LOC104816977 LOC104815920 LOC104822523 LOC104827391 LOC104821062 LOC104826371
LOC104819317 LOC104809534 LOC104798447 LOC104815333 LOC104824644 LOC104811555 LOC104809531 LOC104812300 LOC104802182 LOC104814313 LOC104805909 LOC104821369 LOC104807809 LOC104820114 LOC104827329 LOC104801447 LOC104824464 LOC104800803 LOC104807038 LOC104819463 LOC104810367 LOC104809522 LOC104810791 LOC104798840 LOC104801703
LOC104802750 TRNAK-CUU LOC104821090 LOC104802584 LOC104821154 LOC104816496 LOC104820922 LOC104817813 LOC104801259 LOC104800336 LOC104807248 LOC104801242 LOC104823539 LOC104826523 LOC104804823 LOC104820971 LOC104815616 LOC104820564 LOC104827420 LOC104815777 LOC104823889 LOC104819418 LOC104821950 LOC104825137 LOC104805828
LOC104826035 LOC104810819 TRNAW-CCA TRNAI-AAU LOC104802126 LOC104806576 LOC104807715 LOC104818086 LOC104827276 LOC104808319 LOC104811425 LOC104805854 LOC104798880 LOC104818423 LOC104824163 LOC104820827 LOC104801165 LOC104803241 LOC104809485 LOC104810217 LOC104822766 LOC104812043 LOC104825409 LOC104816311 LOC104803780
LOC104824174 LOC104824151 LOC104813927 LOC104800310 LOC104800373 LOC104819292 LOC104805347 LOC104814344 LOC104804008 LOC104809687 LOC104798384 LOC104819700 LOC104825871 LOC104811669 LOC104805505 LOC104826405 LOC104816551 LOC104804446 LOC104821960 LOC104801894 LOC104827392 LOC104805196 LOC104802269 LOC104813431 LOC104806212
LOC104811467 LOC104821444 LOC104811775 LOC104801424 LOC104817555 LOC104818796 LOC104811706 LOC104817166 LOC104806514 LOC104824067 LOC104821913 LOC104803272 LOC104816779 LOC104826723 LOC104819980 LOC104804247 LOC104827422 LOC104813450 LOC104825235 LOC104815907 LOC104816788 LOC104819963 LOC104808385 TRNAQ-CUG LOC104802452
LOC104815937 LOC104823412 LOC104824065 LOC104803536 LOC104805640 LOC104809099 LOC104820573 LOC104798574 LOC104821060 LOC104804786 LOC104813826 LOC104812322 LOC104806245 LOC104811907 LOC104818196 LOC104810510 LOC104806231 LOC104816876 LOC104802898 LOC104799906 LOC104811950 LOC104800229 LOC104808353 LOC104825188 LOC104817871
LOC104822256 LOC104808024 LOC104826509 LOC104804277 LOC104827633 LOC104818687 LOC104812038 LOC104820669 LOC104798675 LOC104819943 LOC104820002 LOC104805858 LOC104820859 LOC104819812 LOC104815596 LOC104800297 LOC104807540 LOC104817149 LOC104809349 LOC104798680 LOC104803121 LOC104810695 LOC104805312 LOC104807918 LOC104807028
LOC104816783 LOC104808023 LOC104822447 LOC104824895 LOC104809074 LOC104806097 LOC104806591 LOC104821886 LOC104814678 LOC104814035 LOC104809079 LOC104824768 LOC104821868 LOC104799777 LOC104800105 LOC104809117 LOC104822798 LOC104803678 LOC104819358 LOC104810430 LOC104826880 LOC104802812 LOC104811400 LOC104814925 LOC104811120
LOC104798361 LOC104818651 LOC104816507 LOC104806392 LOC104827747 LOC104816975 LOC104808005 LOC104817160 LOC104800304 LOC104812131 LOC104827531 LOC104809123 LOC104812312 LOC104799412 LOC104799476 LOC104812087 LOC104807271 LOC104808434 LOC104818994 LOC104804678 LOC104809676 LOC104821229 LOC104816327 LOC104808416 LOC104809390
LOC104803090 LOC104799678 LOC104803369 LOC104810363 LOC104813929 LOC104805085 LOC104799198 LOC104824857 LOC104799955 LOC104805923 LOC104823533 LOC104825489 LOC104816049 LOC104807714 LOC104802612 LOC104827708 LOC104807843 LOC104813980 LOC104814524 TRNAP-UGG LOC104818939 LOC104804562 LOC104799342 LOC104807097 LOC104807657
LOC104826212 LOC104803788 LOC104813321 LOC104817626 LOC104812823 LOC104815078 LOC104816157 LOC104803287 LOC104811180 LOC104808620 LOC104827369 LOC104809063 LOC104818510 LOC104821325 LOC104820087 LOC104821607 LOC104817247 LOC104804723 LOC104822471 LOC104822616 LOC104825816 TRNAL-CAG LOC104818161 LOC104824961 LOC104810404
LOC104814744 LOC104801134 LOC104811756 LOC104813924 LOC104813394 LOC104814535 LOC104810567 LOC104799576 LOC104799701 LOC104818435 LOC104809462 LOC104819843 LOC104804438 LOC104813478 LOC104803635 LOC104818232 LOC104827501 LOC104801534 LOC104815838 LOC104801861 LOC104812223 LOC104803546 LOC104810373 LOC104810908 LOC104810196
LOC104818518 LOC104817763 LOC104824855 LOC104808809 LOC104799361 LOC104805431 LOC104813659 LOC104815408 LOC104826206 LOC104823189 LOC104811702 LOC104827239 LOC104805634 LOC104825801 LOC104804263 LOC104804193 LOC104800127 LOC104804441 LOC104801617 LOC104802026 LOC104825141 LOC104806829 LOC104815951 LOC104815123 LOC104818635
LOC104808644 LOC104811491 LOC104813893 LOC104821643 LOC104802524 LOC104801726 LOC104814993 LOC104799726 LOC104820590 LOC104809089 LOC104808938 LOC104824981 LOC104813083 LOC104812765 LOC104801995 LOC104817145 LOC104820972 LOC104804134 LOC104803984 LOC104811900 LOC104806659 LOC104800808 LOC104820107 LOC104806027 LOC104815077
LOC104801212 LOC104818779 LOC104821873 LOC104822812 LOC104826838 LOC104804261 LOC104819926 LOC104820656 LOC104801867 LOC104799011 LOC104812785 LOC104812072 LOC104808921 LOC104807798 LOC104808556 LOC104825550 LOC104802609 LOC104800995 LOC104803013 LOC104809704 LOC104810888 LOC104816746 LOC104804268 LOC104799714 LOC104807638
LOC104816495 LOC104827240 LOC104809150 LOC104816460 LOC104810688 LOC104804130 LOC104805480 LOC104802961 LOC104818183 LOC104802305 LOC104808897 LOC104810134 LOC104816939 LOC104825618 LOC104813158 LOC104820735 LOC104825350 LOC104823491 LOC104827008 LOC104812195 LOC104807758 LOC104812472 LOC104824354 LOC104826762 LOC104817309
LOC104822506 LOC104824214 LOC104808857 LOC104812201 LOC104821467 LOC104800604 LOC104803430 LOC104800086 LOC104818090 LOC104808787 LOC104806357 LOC104815921 LOC104813155 LOC104810586 LOC104813432 LOC104799069 LOC104810279 LOC104821383 LOC104810702 LOC104821361 LOC104821251 LOC104824124 LOC104798997 LOC104819767 LOC104814573
LOC104823132 LOC104811275 LOC104801298 LOC104806467 LOC104812471 LOC104825152 LOC104805927 LOC104799899 LOC104817341 LOC104803137 LOC104813060 LOC104819602 LOC104803663 LOC104824836 LOC104798360 LOC104823308 LOC104826501 LOC104818879 LOC104809686 LOC104802059 LOC104823264 LOC104817534 LOC104808256 LOC104818593 LOC104822522
LOC104818996 LOC104826086 LOC104811047 LOC104804664 LOC104802088 LOC104806205 LOC104815126 LOC104826069 LOC104807357 LOC104811742 LOC104807266 LOC104825729 LOC104810503 LOC104817561 LOC104803120 LOC104827414 LOC104807623 LOC104824705 LOC104818873 LOC104826862 LOC104820893 LOC104814387 LOC104820644 LOC104809449 LOC104803356
LOC104799300 LOC104825648 LOC104805278 LOC104814050 LOC104805698 LOC104806030 LOC104825941 LOC104803182 LOC104820778 LOC104810450 LOC104826034 LOC104827314 LOC104814350 LOC104799463 LOC104820438 LOC104812150 LOC104811801 LOC104816064 LOC104824924 LOC104808124 LOC104813577 LOC104824545 LOC104808880 LOC104809833 LOC104825884
LOC104816536 LOC104819825 LOC104806451 LOC104811272 LOC104817202 LOC104819261 LOC104821033 LOC104818855 LOC104821538 LOC104807282 LOC104819501 LOC104802307 LOC104798624 LOC104827707 LOC104818213 LOC104798888 LOC104826707 LOC104808686 LOC104811675 LOC104810509 LOC104803057 LOC104799475 LOC104808441 LOC104799424 LOC104810418
LOC104805928 LOC104801021 LOC104807010 LOC104811514 LOC104808007 TRNAG-UCC LOC104812735 LOC104802233 LOC104819589 TRNAR-CCU LOC104821679 LOC104805794 LOC104815500 LOC104816273 LOC104818880 LOC104816008 LOC104825742 LOC104803753 LOC104813070 LOC104818302 LOC104809268 LOC104819732 LOC104811293 LOC104799131 LOC104813061
LOC104809548 TRNAS-GCU LOC104802441 LOC104803312 TRNAS-AGA LOC104798390 LOC104819789 LOC104823551 LOC104822751 LOC104827571 LOC104826240 LOC104819745 LOC104815667 LOC104816585 LOC104826965 LOC104819432 LOC104822427 LOC104798746 LOC104806665 LOC104811927 LOC104813273 LOC104818377 LOC104800630 LOC104812271 LOC104823354
LOC104818153 LOC104810569 LOC104826244 LOC104809847 LOC104805179 LOC104808805 LOC104808435 LOC104807465 LOC104813471 LOC104817503 LOC104810561 LOC104819168 LOC104817811 LOC104804677 LOC104806184 LOC104806729 LOC104825485 LOC104810962 LOC104800779 LOC104798647 LOC104801102 LOC104821056 LOC104811833 LOC104824125 LOC104810159
LOC104824038 LOC104808014 LOC104810983 LOC104815694 LOC104821700 LOC104821752 LOC104815114 LOC104803014 LOC104818501 LOC104816574 LOC104803558 LOC104822100 LOC104824893 LOC104801940 LOC104823194 LOC104808479 LOC104805560 LOC104826327 LOC104809125 LOC104810124 LOC104818480 LOC104809492 LOC104808348 LOC104825333 LOC104799277
LOC104808940 LOC104803586 LOC104805025 LOC104817296 LOC104808925 LOC104823719 LOC104808903 LOC104812750 LOC104818643 LOC104803969 LOC104803065 LOC104818727 LOC104814588 LOC104824292 LOC104814896 LOC104827490 LOC104826125 LOC104816085 LOC104806487 LOC104806015 LOC104818535 LOC104826823 LOC104817187 LOC104822795 LOC104827622
LOC104813818 LOC104807515 LOC104816077 LOC104823467 LOC104822375 LOC104820514 LOC104817597 LOC104815996 LOC104816185 LOC104820891 LOC104823878 LOC104805114 LOC104805077 LOC104804212 LOC104814443 LOC104823952 LOC104821482 LOC104814072 LOC104819318 LOC104815293 LOC104818259 LOC104801180 LOC104800123 LOC104817657 LOC104815911
LOC104803161 LOC104811300 LOC104822803 LOC104826271 LOC104798990 LOC104815442 LOC104811668 LOC104805726 LOC104806828 LOC104815310 LOC104808920 LOC104803904 LOC104806592 LOC104818800 LOC104800838 LOC104810000 LOC104824804 LOC104806435 LOC104801866 LOC104801499 LOC104821380 LOC104815221 LOC104802468 LOC104818252 LOC104823874
LOC104817723 LOC104808702 LOC104806506 LOC104814680 LOC104802563 LOC104820339 LOC104821611 LOC104818636 LOC104820135 LOC104824217 LOC104801161 LOC104810990 LOC104799908 LOC104809766 LOC104806756 LOC104809738 LOC104825748 LOC104805831 LOC104801706 LOC104802357 LOC104810610 LOC104821689 LOC104824146 LOC104814918 LOC104821119
LOC104805871 LOC104820589 LOC104805479 LOC104827188 LOC104799219 LOC104799880 LOC104807361 LOC104806459 LOC104802605 LOC104823576

Regulon: LOC104821599 targets
Product: GATA transcription factor 28
